(R)-pantothenate biosynthesis in Fischerella major NIES-592

Class: Cofactor biosynthesis. Proteins placed by automatic annotation (unreviewed entries).

Sub-pathway: (R)-pantoate from 3-methyl-2-oxobutanoate
Step 1 of 2: 3-methyl-2-oxobutanoate hydroxymethyltransferase (EC 2.1.2.11). Genes: panB (NIES592_02065, A0A1U7H6B8)
  (6R)-5,10-methylene-5,6,7,8-tetrahydrofolate + 3-methyl-2-oxobutanoate + H2O = 2-dehydropantoate + (6S)-5,6,7,8-tetrahydrofolate [RHEA:11824]

Sub-pathway: beta-alanine from L-aspartate
Step 1 of 1: aspartate 1-decarboxylase (EC 4.1.1.11). Genes: panD (NIES592_16010, A0A1U7GXM8)
  L-aspartate + H(+) = beta-alanine + CO2 [RHEA:19497]

Sub-pathway: (R)-pantothenate from (R)-pantoate and beta-alanine
Step 1 of 1: pantoate--beta-alanine ligase (AMP-forming) (EC 6.3.2.1); (d)CMP kinase (EC 2.7.4.25). Genes: panC/cmk (NIES592_02915, A0A1U7H5L6)
  (R)-pantoate + beta-alanine + ATP = (R)-pantothenate + AMP + diphosphate + H(+) [RHEA:10912]
  dCMP + ATP = dCDP + ADP [RHEA:25094]
  CMP + ATP = CDP + ADP [RHEA:11600]
